Histidine metabolism - Geobacillus thermoleovorans KCTC 3570
KEGG pathway gtk00340
Organism: Geobacillus thermoleovorans KCTC 3570 (Prokaryotes > Bacteria > Bacilli > Geobacillus)
Projected from a reference pathway through KEGG orthologs, so not all of it need apply to this organism.
Class: Metabolism > Amino acid metabolism

[Histidine biosynthesis, PRPP => histidine (module M00026, complete in this genome)]
1) 5-Phospho-alpha-D-ribose 1-diphosphate <=> 1-(5-Phospho-D-ribosyl)-ATP. 1-(5-Phospho-D-ribosyl)-ATP + Diphosphate <=> ATP + 5-Phospho-alpha-D-ribose 1-diphosphate (R01071, EC 2.4.2.17). Catalysed by ATP phosphoribosyltransferase: GT3570_15000; ATP phosphoribosyltransferase regulatory subunit: GT3570_15005.
2) 1-(5-Phospho-D-ribosyl)-ATP => Phosphoribosyl-AMP. 1-(5-Phospho-D-ribosyl)-ATP + H2O <=> Phosphoribosyl-AMP + Diphosphate (R04035, EC 3.6.1.31). Catalysed by phosphoribosyl-AMP cyclohydrolase / phosphoribosyl-ATP pyrophosphohydrolase: GT3570_14970.
3) Phosphoribosyl-AMP => 5-(5-Phospho-D-ribosylaminoformimino)-1-(5-phosphoribosyl)-imidazole-4-carboxamide. Phosphoribosyl-AMP + H2O <=> 5-(5-Phospho-D-ribosylaminoformimino)-1-(5-phosphoribosyl)-imidazole-4-carboxamide (R04037, EC 3.5.4.19). Catalysed by phosphoribosyl-AMP cyclohydrolase / phosphoribosyl-ATP pyrophosphohydrolase: GT3570_14970.
4) 5-(5-Phospho-D-ribosylaminoformimino)-1-(5-phosphoribosyl)-imidazole-4-carboxamide <=> N-(5'-Phospho-D-1'-ribulosylformimino)-5-amino-1-(5''-phospho-D-ribosyl)-4-imidazolecarboxamide (R04640, EC 5.3.1.16). Catalysed by phosphoribosylformimino-5-aminoimidazole carboxamide ribotide isomerase: GT3570_14980.
5) N-(5'-Phospho-D-1'-ribulosylformimino)-5-amino-1-(5''-phospho-D-ribosyl)-4-imidazolecarboxamide => D-erythro-1-(Imidazol-4-yl)glycerol 3-phosphate. N-(5'-Phospho-D-1'-ribulosylformimino)-5-amino-1-(5''-phospho-D-ribosyl)-4-imidazolecarboxamide + L-Glutamine <=> D-erythro-1-(Imidazol-4-yl)glycerol 3-phosphate + 1-(5'-Phosphoribosyl)-5-amino-4-imidazolecarboxamide + L-Glutamate (R04558, EC 4.3.2.10). Catalysed by imidazole glycerol-phosphate synthase subunit HisF: GT3570_14975; imidazole glycerol-phosphate synthase subunit HisH: hisH (GT3570_14985).
6) D-erythro-1-(Imidazol-4-yl)glycerol 3-phosphate => 3-(Imidazol-4-yl)-2-oxopropyl phosphate. D-erythro-1-(Imidazol-4-yl)glycerol 3-phosphate <=> 3-(Imidazol-4-yl)-2-oxopropyl phosphate + H2O (R03457, EC 4.2.1.19). Catalysed by imidazoleglycerol-phosphate dehydratase: GT3570_14990.
7) 3-(Imidazol-4-yl)-2-oxopropyl phosphate <=> L-Histidinol phosphate. L-Histidinol phosphate + 2-Oxoglutarate <=> 3-(Imidazol-4-yl)-2-oxopropyl phosphate + L-Glutamate (R03243, EC 2.6.1.9). Catalysed by histidinol-phosphate aminotransferase: GT3570_10465.
8) L-Histidinol phosphate => L-Histidinol. L-Histidinol phosphate + H2O <=> L-Histidinol + Orthophosphate (R03013, EC 3.1.3.15). Catalysed by histidinol-phosphatase (PHP family): GT3570_10720, GT3570_13695.
9) L-Histidinol => L-Histidinal. L-Histidinol + NAD+ <=> L-Histidinal + NADH + H+ (R03012, EC 1.1.1.23). Catalysed by histidinol dehydrogenase: GT3570_14995.
10) L-Histidinal => L-Histidine. L-Histidinal + H2O + NAD+ <=> L-Histidine + NADH + H+ (R01163, EC 1.1.1.23). Catalysed by histidinol dehydrogenase: GT3570_14995.

[Histidine degradation, histidine => N-formiminoglutamate => glutamate (module M00045, complete in this genome)]
1) L-Histidine => Urocanate. L-Histidine <=> Urocanate + Ammonia (R01168, EC 4.3.1.3). Catalysed by histidine ammonia-lyase: GT3570_01930.
2) Urocanate => 4-Imidazolone-5-propanoate. 4-Imidazolone-5-propanoate <=> Urocanate + H2O (R02914, EC 4.2.1.49). Catalysed by urocanate hydratase: GT3570_06525.
3) 4-Imidazolone-5-propanoate => N-Formimino-L-glutamate. 4-Imidazolone-5-propanoate + H2O <=> N-Formimino-L-glutamate (R02288, EC 3.5.2.7). Catalysed by imidazolonepropionase: GT3570_06530.
4) N-Formimino-L-glutamate => N-Formyl-L-glutamate. Reaction R02286. No gene is listed for this step.
5) N-Formyl-L-glutamate => L-Glutamate. Reaction R00525. No gene is listed for this step.
- Alternative to steps 4-5: N-Formimino-L-glutamate => L-Glutamate. N-Formimino-L-glutamate + H2O <=> L-Glutamate + Formamide (R02285, EC 3.5.3.8). Catalysed by formiminoglutamase: GT3570_06515.

[Further reactions]
- Imidazole-4-acetaldehyde => Imidazole-4-acetate. Imidazole-4-acetaldehyde + NAD+ + H2O <=> Imidazole-4-acetate + NADH + H+ (R04065, EC 1.2.1.3). Catalysed by aldehyde dehydrogenase (NAD+): GT3570_01010, GT3570_09505.
- N-Methylhistamine => Methylimidazole acetaldehyde. N-Methylhistamine + H2O + Oxygen <=> Methylimidazole acetaldehyde + Ammonia + Hydrogen peroxide (R04674, EC 1.4.3.4). Catalysed by monoamine oxidase: GT3570_01515.

[Modules complete in this genome]
- Histidine biosynthesis, PRPP => histidine (M00026)
- Histidine degradation, histidine => N-formiminoglutamate => glutamate (M00045)
